LPS core biosynthesis in Pontibacter mucosus

Class: Bacterial outer membrane biogenesis. Proteins placed by automatic annotation (unreviewed entries).

Member: lipid IVA 3-deoxy-D-manno-octulosonic acid transferase (EC 2.4.99.12). Genes: C8N40_104184 (A0A2T5YJI4)
  lipid IVA (E. coli) + CMP-3-deoxy-beta-D-manno-octulosonate = alpha-Kdo-(2->6)-lipid IVA (E. coli) + CMP + H(+) [RHEA:28066]
